Organism: Oriolus oriolus. Proteins placed by automatic annotation (unreviewed entries).

Sub-pathway: S-adenosyl-L-methionine from L-methionine
Step 1 of 1: methionine adenosyltransferase (EC 2.5.1.6). Genes: Mat2a_0 (ORIORI_R09236, A0A7L1P514), Mat1a (ORIORI_R02198, A0A7L1PXT5)
  L-methionine + ATP + H2O = S-adenosyl-L-methionine + phosphate + diphosphate [RHEA:21080]

Not placed at a step:
Other members. Genes: Mat2b (ORIORI_R13101, A0A7L1PJU6)

Pathway: S-adenosyl-L-methionine biosynthesis (amino-acid biosynthesis) in Oriolus oriolus.
